Organism: Oropetium thomaeum
Source: MapMan bin assignment (PLAZA 5.0)

Genes assigned to this bin (3):
- Ot_Chr1_g19248
- Ot_Chr2_g17429
- Ot_Chr6_g25682

MapMan bin: RNA biosynthesis > transcriptional regulation > transcription factor (ARID)
Identifier: 15.5.25
Parent bin: RNA biosynthesis > transcriptional regulation
